Translation initiation complex formation

Organism: Bos taurus
Source: Reactome R-BTA-72649

Inferred computationally, by protein orthology, from the curated human pathway; names of forms and residue numbers follow that pathway's proteins.

Parent pathway: Activation of the mRNA upon binding of the cap-binding complex and eIFs, and subsequent binding to 43S

PMID: 9732867, 592399, 641056, 6853548

Steps (the source gives no order; links and order are inferred where one step's product is used by another):

Reaction 1: Formation of translation initiation complexes yielding circularized Ceruloplasmin mRNA in a 'closed-loop' conformation
Reaction: PABPC1 + 43S complex + Ceruloplasmin mRNA:eIF4F:eIF4B:eIF4H + EIF1AX → 43S: Ceruloplasmin mRNA:eIF4F:eIF4B:eIF4H:PABP + EIF1AX
Location: cytosol
Where:
  43S complex = complex of eIF3 subunits complex, 40S ribosomal complex, ternary complex, EIF1AX
  eIF3 subunits complex = complex of EIF3L, EIF3F, EIF3D, EIF3E, EIF3B, EIF3A, EIF3H, EIF3K, EIF3G (DNMT1), EIF3J, EIF3I, EIF3C (EIF3CL), Homologues of EIF3M
  Homologues of EIF3M = any of A0A3Q1MNJ2, EIF3M
  40S ribosomal complex = complex of Ghost homologue of 18S rRNA, RPS20, RPS8, RPS15A, Ghost homologue of FAU, RPS4X,RPS4Y1,RPS4Y2, UBB(77-156), Homologues of RPS23, RPS13, RPS11, F1MR01, RPS12, RPS5, RPS15, RPS7, RPS24, RPS3, RPS18, RPS6, RPS21, RPS16, RPS25, RPS9, RPSA, RPS19, RPS28, A0A3Q1MBL4(1-293), RPS26, RPS29, RPS27,RPS27L, RPS10, RPS17, RPS3A
  RPS4X,RPS4Y1,RPS4Y2 = any of RPS4X, Homologues of RPS4Y1
  Homologues of RPS4Y1 = any of A0A3Q1LQD0, RPS4Y1, E1BGR7, F1MJH2, G3N0K3, G3N267, RPS4 (RPS4X)
  Homologues of RPS23 = any of E1BEQ3, RPS23
  RPS27,RPS27L = any of RPS27, RPS27L
  ternary complex = complex of eIF2:GTP, Met-tRNAi
  eIF2:GTP = complex of EIF2S1:EIF2S2:EIF2S3, GTP
  EIF2S1:EIF2S2:EIF2S3 = complex of EIF2S1, EIF2S3, EIF2S2
  Ceruloplasmin mRNA:eIF4F:eIF4B:eIF4H = complex of EIF4B, EIF4H, Ghost homologue of Ceruloplasmin mRNA, eIF4F
  eIF4F = complex of EIF4G1, EIF4E, eIF4A subunits complex
  eIF4A subunits complex = complex of EIF4A1, Ghost homologue of EIF4A2
  43S: Ceruloplasmin mRNA:eIF4F:eIF4B:eIF4H:PABP = complex of EIF4B, PABPC1, Ghost homologue of Ceruloplasmin mRNA, EIF4H, eIF4F, 43S complex
PMID: 11058101, 9857202
Followed by: step 2
Leads on, in another pathway, to: Association of phospho-L13a with GAIT element of Ceruloplasmin mRNA (in L13a-mediated translational silencing of Ceruloplasmin expression)

Reaction 2: Formation of translation initiation complexes containing mRNA that does not circularize
Reaction: mRNA:eIF4F:eIF4B:eIF4H + 43S complex + EIF1AX → 48S complex + EIF1AX
Location: cytosol
Where:
  mRNA:eIF4F:eIF4B:eIF4H = complex of EIF4B, EIF4H, Ghost homologue of mRNA, eIF4F
  48S complex = complex of EIF4B, EIF4H, Ghost homologue of mRNA, eIF4F, 43S complex
PMID: 9732867, 592399, 641056, 6853548
Followed by: step 1
Leads on, in another pathway, to: Ribosomal scanning (in Ribosomal scanning and start codon recognition)

Participating genes (63): A0A3Q1LQD0, A0A3Q1MBL4, A0A3Q1MNJ2, DNMT1, E1BEQ3, E1BGR7, EIF1AX, EIF2S1, EIF2S2, EIF2S3, EIF3A, EIF3B, EIF3CL, EIF3D, EIF3E, EIF3F, EIF3H, EIF3I, EIF3J, EIF3K, EIF3L, EIF3M, EIF4A1, EIF4B, EIF4E, EIF4G1, EIF4H, F1MJH2, F1MR01, G3N0K3, G3N267, PABPC1, RPS10, RPS11, RPS12, RPS13, RPS15, RPS15A, RPS16, RPS17, RPS18, RPS19, RPS20, RPS21, RPS23, RPS24, RPS25, RPS26, RPS27, RPS27L, RPS28, RPS29, RPS3, RPS3A, RPS4X, RPS4Y1, RPS5, RPS6, RPS7, RPS8, RPS9, RPSA, UBB